One subsystem of EMBL GEMs Paracoccus alkenifer DSM 11593, a genome-scale metabolic model of Paracoccus alkenifer DSM 11593: 3 reactions and 3 genes.
The model file names no subsystems; reactions are grouped by the subsystem or pathway that their identifiers have in BiGG, VMH, KEGG or MetaCyc, so a group may be only a fragment of its pathway.

- L-Homoserine + Nicotinamide adenine dinucleotide <=> L-Aspartate 4-semialdehyde + H+ + Nicotinamide adenine dinucleotide - reduced in the cytosol. HSDx (EC 1.1.1.3), encoded by WP_090844217.1.
- L-Allo-threonine => Acetaldehyde + Glycine in the cytosol. L-allo-Threonine Aldolase (EC 4.1.2.5), encoded by WP_090847047.1 or WP_090847318.1.
- L-Threonine => Acetaldehyde + Glycine in the cytosol. Threonine aldolase (EC 4.1.2.5), encoded by WP_090847047.1 or WP_090847318.1.

Genes: WP_090844217.1, WP_090847047.1, WP_090847318.1

Subsystem: Glycine, serine, alanine, and threonine metabolism